One subsystem of EMBL GEMs Nitrospirillum amazonense CBAmc CBAmC, a genome-scale metabolic model of Nitrospirillum amazonense CBAmc CBAmC: 6 reactions and 4 genes.
The model file names no subsystems; reactions are grouped by the subsystem or pathway that their identifiers have in BiGG, VMH, KEGG or MetaCyc, so a group may be only a fragment of its pathway.

reaction | equation | compartment | EC | gene rule | PMID
Acyl Carrier Protein Synthase | CoA + H2O => 2 H+ + Pantetheine 4'-phosphate + Adenosine 3',5'-bisphosphate | cytosol | 3.6.1.- | WP_088871907.1 | -
Oxygen Independent coproporphyrinogen-III oxidase | 2 S-Adenosyl-L-methionine + Coproporphyrinogen III + 2 NADPH + 2 Ferredoxin (oxidized form 4:2) => 2 CO2 + 2 5'-Deoxyadenosine + 2 H+ + 2 L-Methionine + 2 NADP+ + Protoporphyrinogen IX + 2 Ferredoxin (reduced form 4:2) | cytosol | - | WP_088872332.1 | -
Hydroxymethylpyrimidine kinase (CTP) | 4-Amino-5-hydroxymethyl-2-methylpyrimidine + CTP => 4-Amino-2-methyl-5-phosphomethylpyrimidine + CDP + H+ | cytosol | - | WP_088871788.1 | -
Hydroxymethylpyrimidine kinase (UTP) | 4-Amino-5-hydroxymethyl-2-methylpyrimidine + UTP => 4-Amino-2-methyl-5-phosphomethylpyrimidine + H+ + UDP | cytosol | - | WP_088871788.1 | -
Hydroxymethylpyrimidine kinase (GTP) | 4-Amino-5-hydroxymethyl-2-methylpyrimidine + GTP => 4-Amino-2-methyl-5-phosphomethylpyrimidine + GDP + H+ | cytosol | - | WP_088871788.1 | -
Phosphopantothenate-cysteine ligase | D-4'-Phosphopantothenate + CTP + L-Cysteine => N-((R)-4-Phosphopantothenoyl)-L-cysteine + CDP + H+ + Phosphate | cytosol | 6.3.2.5 | WP_088872649.1 | -

Subsystem: Vitamins and Cofactor Biosynthesis